One carbon pool by folate - Rhodothermaceae bacterium RA
KEGG pathway rbar00670
Organism: Rhodothermaceae bacterium RA (Prokaryotes > Bacteria > Rhodothermota > unclassified Rhodothermaceae)
Genes are placed on KEGG's reference pathway by orthology. The organism may not use every step.
Class: Metabolism > Metabolism of cofactors and vitamins

[C1-unit interconversion, prokaryotes (module M00140, partly present)]
1. Tetrahydrofolate <=> 5,10-Methylenetetrahydrofolate. 5,10-Methylenetetrahydrofolate + Glycine + H2O <=> Tetrahydrofolate + L-Serine (R00945, EC 2.1.2.1). Catalysed by glycine hydroxymethyltransferase: glyA (AWN76_014810).
2. 5,10-Methylenetetrahydrofolate <=> 5,10-Methenyltetrahydrofolate. 5,10-Methylenetetrahydrofolate + NADP+ <=> 5,10-Methenyltetrahydrofolate + NADPH (R01220, EC 1.5.1.5). Catalysed by methylenetetrahydrofolate dehydrogenase (NADP+) / methenyltetrahydrofolate cyclohydrolase: AWN76_002260.
3. 5,10-Methenyltetrahydrofolate <=> 10-Formyltetrahydrofolate. 5,10-Methenyltetrahydrofolate + H2O <=> 10-Formyltetrahydrofolate + H+ (R01655, EC 3.5.4.9). Catalysed by methylenetetrahydrofolate dehydrogenase (NADP+) / methenyltetrahydrofolate cyclohydrolase: AWN76_002260.
4. 10-Formyltetrahydrofolate <=> Tetrahydrofolate. Reaction R00943. No gene is listed for this step.

[Further reactions]
- 5-Methyltetrahydrofolate <=> Tetrahydrofolate. 5-Methyltetrahydrofolate + L-Homocysteine <=> Tetrahydrofolate + L-Methionine (R00946, EC 2.1.1.13). Catalysed by 5-methyltetrahydrofolate--homocysteine methyltransferase: AWN76_016385.
- Tetrahydrofolate <=> 5,10-Methylenetetrahydrofolate. [Protein]-S8-aminomethyldihydrolipoyllysine + Tetrahydrofolate <=> Dihydrolipoylprotein + 5,10-Methylenetetrahydrofolate + Ammonia (R04125, EC 2.1.2.10). Catalysed by glycine cleavage system T protein (aminomethyltransferase): AWN76_000185.
- 5,10-Methylenetetrahydrofolate <=> Dihydrofolate. dUMP + 5,10-Methylenetetrahydrofolate <=> Dihydrofolate + dTMP (R02101, EC 2.1.1.45). Catalysed by thymidylate synthase: AWN76_010515.
- Dihydrofolate <=> Tetrahydrofolate. Tetrahydrofolate + NAD+ <=> Dihydrofolate + NADH + H+ (R00936, EC 1.5.1.3). Catalysed by dihydrofolate reductase: AWN76_010520.
- Dihydrofolate <=> Tetrahydrofolate. Tetrahydrofolate + NADP+ <=> Dihydrofolate + NADPH + H+ (R00939, EC 1.5.1.3). Catalysed by dihydrofolate reductase: AWN76_010520.
- 5,10-Methylenetetrahydrofolate => 5-Methyltetrahydrofolate. 5-Methyltetrahydrofolate + NAD+ <=> 5,10-Methylenetetrahydrofolate + NADH + H+ (R07168, EC 1.5.1.54). Catalysed by methylenetetrahydrofolate reductase (NADH): AWN76_010345.
- 5,10-Methenyltetrahydrofolate => Folinic acid. Folinic acid <=> 5,10-Methenyltetrahydrofolate + H2O (R02300, EC 2.1.2.10). Catalysed by glycine cleavage system T protein (aminomethyltransferase): AWN76_000185.
- Folinic acid => 5,10-Methenyltetrahydrofolate. ATP + Folinic acid + H+ <=> ADP + Orthophosphate + 5,10-Methenyltetrahydrofolate (R02301, EC 6.3.3.2). Catalysed by 5-formyltetrahydrofolate cyclo-ligase: AWN76_000095.
- 5,10-Methenyltetrahydrofolate => Tetrahydrofolate. 5'-Phosphoribosylglycinamide + 5,10-Methenyltetrahydrofolate + H2O <=> 5'-Phosphoribosyl-N-formylglycinamide + Tetrahydrofolate (R04326, EC 2.1.2.2). Catalysed by phosphoribosylglycinamide formyltransferase 1: AWN76_003985.
- 10-Formyltetrahydrofolate => Tetrahydrofolate. 10-Formyltetrahydrofolate + H2O <=> Formate + Tetrahydrofolate (R00944, EC 3.5.1.10). Catalysed by formyltetrahydrofolate deformylase: AWN76_009945.
- 10-Formyltetrahydrofolate <=> Tetrahydrofolate. 10-Formyltetrahydrofolate + 5'-Phosphoribosylglycinamide <=> Tetrahydrofolate + 5'-Phosphoribosyl-N-formylglycinamide (R04325, EC 2.1.2.2). Catalysed by phosphoribosylglycinamide formyltransferase 1: AWN76_003985.
- 10-Formyltetrahydrofolate <=> Tetrahydrofolate. 10-Formyltetrahydrofolate + 1-(5'-Phosphoribosyl)-5-amino-4-imidazolecarboxamide <=> Tetrahydrofolate + 1-(5'-Phosphoribosyl)-5-formamido-4-imidazolecarboxamide (R04560, EC 2.1.2.3). Catalysed by phosphoribosylaminoimidazolecarboxamide formyltransferase / IMP cyclohydrolase: AWN76_003990.
- Folate => Tetrahydrofolate. Tetrahydrofolate + 2 NAD+ <=> Folate + 2 NADH + 2 H+ (R00937, EC 1.5.1.3). Catalysed by dihydrofolate reductase: AWN76_010520.
- Folate => Tetrahydrofolate. Tetrahydrofolate + 2 NADP+ <=> Folate + 2 NADPH + 2 H+ (R00940, EC 1.5.1.3). Catalysed by dihydrofolate reductase: AWN76_010520.
- Folate <=> Dihydrofolate. Dihydrofolate + NAD+ <=> Folate + NADH + H+ (R02235, EC 1.5.1.3). Catalysed by dihydrofolate reductase: AWN76_010520.
- Folate <=> Dihydrofolate. Dihydrofolate + NADP+ <=> Folate + NADPH + H+ (R02236, EC 1.5.1.3). Catalysed by dihydrofolate reductase: AWN76_010520.

[Modules complete in this genome]
- Cysteine biosynthesis, homocysteine + serine => cysteine (M00338)
- Glycine cleavage system (M00621)
